Glycosylphosphatidylinositol-anchor biosynthesis in Neodrepanis coruscans

Class: Glycolipid biosynthesis. Proteins placed by automatic annotation (unreviewed entries).

Member: phosphatidylinositol N-acetylglucosaminyltransferase (EC 2.4.1.198). Genes: Piga (NEOCOR_R01727, A0A7L2RP63)
  a 1,2-diacyl-sn-glycero-3-phospho-(1D-myo-inositol) + UDP-N-acetyl-alpha-D-glucosamine = a 6-(N-acetyl-alpha-D-glucosaminyl)-1-(1,2-diacyl-sn-glycero-3-phospho)-1D-myo-inositol + UDP + H(+) [RHEA:14789]
Other members. Genes: Pigk (NEOCOR_R00725, A0A7L2RBI3), Pigf (NEOCOR_R03351, A0A7L2RCF6), Pigh (NEOCOR_R06444, A0A7L2RCU4), Pigg (NEOCOR_R06448, A0A7L2RH88), Pigu (NEOCOR_R05549, A0A7L2RHB5), Pigp (NEOCOR_R00397, A0A7L2RHN8), Pigm (NEOCOR_R08193, A0A7L2RMD3), Pigl (NEOCOR_R01386, A0A7L2RT22), Pigc (NEOCOR_R03268, A0A7L2RZD9)
